Organism: Aspergillus ruber CBS 135680. Proteins placed by automatic annotation (unreviewed entries).

Sub-pathway: (S)-3-hydroxy-3-methylglutaryl-CoA from 3-isovaleryl-CoA
Step 2 of 3: methylcrotonoyl-CoA carboxylase (EC 6.4.1.4). Genes: EURHEDRAFT_454129 (A0A017SFL1), EURHEDRAFT_383560 (A0A017SNK8)
  3-methylbut-2-enoyl-CoA + hydrogencarbonate + ATP = 3-methyl-(2E)-glutaconyl-CoA + ADP + phosphate + H(+) [RHEA:13589]

Pathway: L-leucine degradation (amino-acid degradation) in Aspergillus ruber CBS 135680.
